Zinc influx into cells by the SLC39 gene family

Organism: Dictyostelium discoideum
Source: Reactome R-DDI-442380; GO: zinc ion transmembrane transport (GO:0071577)

Inferred computationally, by protein orthology, from the curated human pathway; names of forms and residue numbers follow that pathway's proteins.

Part of: Zinc transporters

References, PMID: 12748861, 12659941

Steps:

Reaction 1: SLC39A1-4 transports Zn2+ from extracellular region to cytosol
Reaction: Zn2+ [extracellular region] → Zn2+ [cytosol]
Enzyme or catalyst: zntD [plasma membrane], zinc ion transmembrane transporter activity
References, PMID: 17550612, 12032886, 10681536, 18003899, 19755388, 11301334, 10364181, 10610721, 12068297
Leads on, in another pathway, to: ZnT8 transports zinc into the Golgi apparatus (in Zinc efflux and compartmentalization by the SLC30 family); NRAMP1 transports divalent metal ions across phagosomal membranes of macrophages (in Metal ion SLC transporters); ZnT5 transports zinc into secretory granules in pancreatic beta cells (in Zinc efflux and compartmentalization by the SLC30 family); SLC30A8 transports Zn2+ from cytosol to secretory granule (in Zinc efflux and compartmentalization by the SLC30 family); ZnT5 transports zinc into the golgi apparatus (in Zinc efflux and compartmentalization by the SLC30 family)

Participating genes (1): zntD